One subsystem of Gut microbiome atlas model msp_1716, a genome-scale metabolic model of unclassified Roseburia (metagenomic species pangenome msp_1716): 20 reactions.
The model file names no subsystems; reactions are grouped by the subsystem or pathway that their identifiers have in BiGG, VMH, KEGG or MetaCyc, so a group may be only a fragment of its pathway.

1. S-Adenosyl-L-homocysteine homocysteinylribohydrolase, EC 3.2.2.9
   H2O + S-Adenosyl-homocysteine <-> Adenine + S-Ribosylhomocysteine  (cytosol)

2. Methylthioadenosine methylthioribohydrolase, EC 3.2.2.16, 3.2.2.9
   H2O + 5-Methylthioadenosine <-> Adenine + 5-Methylthio-D-ribose  (cytosol)

3. Acetyl-CoA:L-homoserine O-acetyltransferase, EC 2.3.1.31
   Acetyl-CoA + L-Homoserine -> CoA + O-Acetyl-L-homoserine  (cytosol)

4. O-Acetyl-L-homoserine acetate-lyase (adding methanethiol), EC 2.5.1.49, 4.2.99.8, 4.2.99.10
   H2S + O-Acetyl-L-homoserine -> Acetate + H+ + Homocysteine  (cytosol)

5. O-Acetyl-L-homoserine succinate-lyase (adding cysteine), EC 2.5.1.49, 4.2.99.9
   L-Cysteine + O-Acetyl-L-homoserine <-> Acetate + Cystathionine  (cytosol)

6. 5-Methyltetrahydrofolate:L-homocysteine S-methyltransferase, EC 2.1.1.13, 2.1.1.14
   5-Methyltetrahydrofolate + Homocysteine -> L-Methionine + Tetrahydrofolate  (cytosol)

7. ATP:L-methione S-adenosyltransferase, EC 2.5.1.6
   H2O + ATP + L-Methionine <-> Phosphate + PPi + S-Adenosyl-L-methionine  (cytosol)

8. L-Methionine methanethiol-lyase (deaminating), EC 4.4.1.11
   H2O + L-Methionine <-> NH3 + 2-Oxobutyrate + MTTL  (cytosol)

9. 5-Methyltetrahydropteroyltri-L-glutamate:L-homocysteine, EC 2.1.1.14
   5-Methyltetrahydropteroyltri-L-glutamate + Homocysteine -> L-Methionine + Tetrahydropteroyltri-L-glutamate  (cytosol)

10. O-Acetyl-L-homoserine acetate-lyase (adding methanethiol), EC 2.5.1.49
   H2S2O3 + O-Acetyl-L-homoserine + trdrd -> Acetate + Sulfite + Homocysteine + trdox  (cytosol)

11. Succinyl-CoA:L-homoserine O-succinyltransferase, EC 2.3.1.46
   Succinyl-CoA + L-Homoserine -> CoA + O-Succinyl-L-homoserine  (cytosol)

12. O-Succinyl-L-homoserine succinate-lyase (adding cysteine), EC 2.5.1.48, 4.2.99.9
   H2O + O-Succinyl-L-homoserine -> NH3 + Succinate + H+ + 2-Oxobutyrate  (cytosol)

13. O-Succinyl-L-homoserine succinate-lyase (adding cysteine), EC 2.5.1.48, 4.2.99.9, 2.5.1.-
   H2S + O-Succinyl-L-homoserine -> Succinate + H+ + Homocysteine  (cytosol)

14. L-Cystine Lysteine-lyase (deaminating), EC 4.4.1.1, 4.4.1.8
   H2O + L-Cystine <-> NH3 + Pyruvate + Thiocysteine  (cytosol)

15. L-Cysteine L-homocysteine-lyase (deaminating), EC 4.1.99.1, 4.4.1.1, 4.4.1.8
   H2O + L-Cysteine -> NH3 + Pyruvate + H2S  (cytosol)

16. O3-Acetyl-L-serine acetate-lyase (adding hydrogen sulfide), EC 2.5.1.47, 2.5.1.65, 4.2.99.8
   H2S + O-Acetyl-L-serine -> Acetate + H+ + L-Cysteine  (cytosol)

17. L-Cysteine:2-oxoglutarate aminotransferase, EC 2.6.1.3, 2.6.1.1
   2-Oxoglutarate + L-Cysteine <-> L-Glutamate + Mercaptopyruvate  (cytosol)

18. L-Cysteate:2-oxoglutarate aminotransferase, EC 2.6.1.1
   2-Oxoglutarate + L-Cysteate <-> L-Glutamate + 3-Sulfopyruvate  (cytosol)

19. 3-Sulfino-L-alanine:2-oxoglutarate aminotransferase, EC 2.6.1.1
   L-Glutamate + 3-Sulfinopyruvate -> 2-Oxoglutarate + 3-Sulfinoalanine  (cytosol)

20. 3-Mercaptolactate:NAD+ oxidoreductase, EC 1.1.1.27
   NADH + H+ + Mercaptopyruvate -> NAD + 3-Mercaptolactate  (cytosol)

Subsystem: Cysteine and methionine metabolism